MapMan bin: Chromatin organisation > post-translational histone modification > histone acetylation > NuA4 histone acetyltransferase complex > module shared with NuA4/SWR1 complexes > component YAF9
Species: Glycine max
Database: MapMan bin assignment (MapMan store resource 533)
Identifier: 12.3.2.1.5.2
Parent bin: Chromatin organisation > post-translational histone modification > histone acetylation > NuA4 histone acetyltransferase complex > module shared with NuA4/SWR1 complexes

Genes assigned to this bin (6):
glyma.06g231700, glyma.03g087300, LOC100799891, glyma.09g222100, LOC100819921, LOC100790602
